FAD biosynthesis in Hymenobacter wooponensis

Class: Cofactor biosynthesis. Proteins placed by automatic annotation (unreviewed entries).

Sub-pathway: FAD from FMN
Step 1 of 1: FAD synthase (EC 2.7.7.2); riboflavin kinase (EC 2.7.1.26). Genes: EU557_17970 (A0A4Z0MGJ2)
  FMN + ATP + H(+) = FAD + diphosphate [RHEA:17237]
  riboflavin + ATP = FMN + ADP + H(+) [RHEA:14357]
